IMP biosynthesis via salvage pathway in Paenibacillus beijingensis

Class: Purine metabolism. Proteins placed by automatic annotation (unreviewed entries).

Sub-pathway: IMP from hypoxanthine
Step 1 of 1: hypoxanthine phosphoribosyltransferase (EC 2.4.2.8). Genes: VN24_10560 (A0A0D5NI47)
  GMP + diphosphate = guanine + 5-phospho-alpha-D-ribose 1-diphosphate [RHEA:25424]
  IMP + diphosphate = hypoxanthine + 5-phospho-alpha-D-ribose 1-diphosphate [RHEA:17973]
